L-threonine biosynthesis in Nonomuraea rubra

Class: Amino-acid biosynthesis. Proteins placed by automatic annotation (unreviewed entries).

Sub-pathway: L-threonine from L-aspartate
Step 1 of 5: aspartate kinase (EC 2.7.2.4). Genes: HD593_011795 (A0A7X0P809)
  L-aspartate + ATP = 4-phospho-L-aspartate + ADP [RHEA:23776]
Step 2 of 5: aspartate-semialdehyde dehydrogenase (EC 1.2.1.11). Genes: asd (HD593_011796, A0A7X0P8F7)
  L-aspartate 4-semialdehyde + phosphate + NADP(+) = 4-phospho-L-aspartate + NADPH + H(+) [RHEA:24284]
Step 3 of 5: homoserine dehydrogenase (EC 1.1.1.3). Genes: HD593_009789 (A0A7X0P483)
  L-homoserine + NAD(+) = L-aspartate 4-semialdehyde + NADH + H(+) [RHEA:15757]
  L-homoserine + NADP(+) = L-aspartate 4-semialdehyde + NADPH + H(+) [RHEA:15761]
Step 4 of 5: homoserine kinase (EC 2.7.1.39). Genes: thrB (HD593_009780, A0A7X0U4Y9)
  L-homoserine + ATP = O-phospho-L-homoserine + ADP + H(+) [RHEA:13985]
Step 5 of 5: threonine synthase (EC 4.2.3.1). Genes: HD593_005596 (A0A7X0U0N6), HD593_009781 (A0A7X0U4M1)
  O-phospho-L-homoserine + H2O = L-threonine + phosphate [RHEA:10840]
